MapMan bin: Cell division > DNA replication > elongation > DNA polymerase alpha complex > replication fork tethering component POLA2
Species: Zea mays
Database: MapMan bin assignment (MapMan store resource 537)
Identifier: 13.1.3.1.2
Parent bin: Cell division > DNA replication > elongation > DNA polymerase alpha complex

Genes assigned to this bin (1):
- LOC100191506 (uncharacterized LOC100191506)
